Organism: Streptomyces sporangiiformans. Proteins placed by automatic annotation (unreviewed entries).

Member: aconitate hydratase (EC 4.2.1.3). Genes: acnA (FGD71_004090, A0A505DQH3)
  citrate = D-threo-isocitrate [RHEA:10336]
Member: 3-isopropylmalate dehydratase (EC 4.2.1.33). Genes: leuC (FGD71_007380, A0A505DNQ6)
  (2R,3S)-3-isopropylmalate = (2S)-2-isopropylmalate [RHEA:32287]

Pathway: propanoate degradation (organic acid metabolism) in Streptomyces sporangiiformans.
